A KEGG organism pathway
Organism: Solilutibacter oculi (Prokaryotes > Bacteria > other Gammaproteobacteria > Solilutibacter)
Projected from a reference pathway through KEGG orthologs, so not all of it need apply to this organism.
Only part of this genome's gene assignments is listed here.

## Reaction sequence 1
(1) UDP-glucose => UDP-glucuronate. UDP-glucose + H2O + 2 NAD+ <=> UDP-glucuronate + 2 NADH + 2 H+ (R00286, EC 1.1.1.22). Catalysed by UDPglucose 6-dehydrogenase: DCD74_03860.
(2) UDP-glucuronate <=> UDP-D-galacturonate (R01385, EC 5.1.3.6). Catalysed by UDP-glucuronate 4-epimerase: DCD74_10575.

Name of this pathway: Ascorbate and aldarate metabolism - Solilutibacter oculi
KEGG pathway lue00053
Class: Metabolism > Carbohydrate metabolism

## Modules complete in this genome
* UDP-GlcA/GalA biosynthesis, UDP-Glc => UDP-GlcA => UDP-GalA (M00999)
